nitric oxide biosynthesis II (mammals) in Pylaiella littoralis
Subsystem of phaeogem Pylaiella littoralis, a genome-scale metabolic model of Pylaiella littoralis. It holds 3 reactions and 4 genes.

1. N-(L-Argininosuccinate) arginie-lyase (ARGSUCCINLYA-RXN)
   L-arginino-succinate ⇌ L-arginine + fumarate  (cytosol)
   Genes: P_littoralis_Contig91_44_2

2. nitric-oxide synthase (NITRIC-OXIDE-SYNTHASE-RXN)
   2 L-arginine + 3 NADPH + H+ + 4 dioxygen → 2 L-citrulline + 2 nitric oxide + 3 NADP+ + 4 H2O  (cytosol)
   Genes: (P_littoralis_Contig103_82_3) or (P_littoralis_Contig1067_13_1)

3. L-Citrulline:L-aspartate ligase (AMP-forming) (ARGSUCCINSYN-RXN)
   L-aspartate + L-citrulline + ATP → H+ + L-arginino-succinate + diphosphate + AMP  (cytosol)
   Genes: P_littoralis_Contig344_27_2

Genes: P_littoralis_Contig91_44_2, P_littoralis_Contig344_27_2, P_littoralis_Contig103_82_3, P_littoralis_Contig1067_13_1